Citrate cycle (TCA cycle) - Enterococcus saccharolyticus
KEGG pathway esy00020
Organism: Enterococcus saccharolyticus (Prokaryotes > Bacteria > Bacilli > Enterococcus)
Projected from a reference pathway through KEGG orthologs, so not all of it need apply to this organism.
Only part of this genome's gene assignments is listed here.
Class: Metabolism > Carbohydrate metabolism

Citrate cycle, first carbon oxidation, oxaloacetate => 2-oxoglutarate (module M00010, complete in this genome):
(1) Oxaloacetate + Acetyl-CoA <=> Citrate. Reaction R00351.
(2) Citrate <=> Isocitrate. Citrate <=> cis-Aconitate + H2O (R01325, EC 4.2.1.3). Catalysed by aconitate hydratase A / 2-methylisocitrate dehydratase: acnA (ACMHDP_07660). Then: Isocitrate <=> cis-Aconitate + H2O (R01900, EC 4.2.1.3). Catalysed by aconitate hydratase A / 2-methylisocitrate dehydratase: acnA. Alternatively: Citrate <=> Isocitrate (R01324, EC 4.2.1.3). Catalysed by aconitate hydratase A / 2-methylisocitrate dehydratase: acnA.
(3) Isocitrate => 2-Oxoglutarate. Isocitrate + NADP+ <=> Oxalosuccinate + NADPH + H+ (R01899, EC 1.1.1.42). Catalysed by isocitrate dehydrogenase: icd (ACMHDP_07665). Then: Oxalosuccinate <=> 2-Oxoglutarate + CO2 (R00268, EC 1.1.1.42). Catalysed by isocitrate dehydrogenase: icd. Alternatively: Isocitrate + NADP+ <=> 2-Oxoglutarate + CO2 + NADPH + H+ (R00267, EC 1.1.1.42). Catalysed by isocitrate dehydrogenase: icd.

Further reactions:
- Enzyme N6-(dihydrolipoyl)lysine <=> Enzyme N6-(lipoyl)lysine. Enzyme N6-(dihydrolipoyl)lysine + NAD+ <=> Enzyme N6-(lipoyl)lysine + NADH + H+ (R07618, EC 1.8.1.4). Catalysed by dihydrolipoyl dehydrogenase: lpdA (ACMHDP_03590).
- Pyruvate + Thiamin diphosphate => 2-(alpha-Hydroxyethyl)thiamine diphosphate. Pyruvate + Thiamin diphosphate <=> 2-(alpha-Hydroxyethyl)thiamine diphosphate + CO2 (R00014, EC 1.2.4.1). Catalysed by pyruvate dehydrogenase E1 component subunit alpha: pdhA (ACMHDP_03605).
- 2-(alpha-Hydroxyethyl)thiamine diphosphate + Enzyme N6-(lipoyl)lysine <=> [Dihydrolipoyllysine-residue acetyltransferase] S-acetyldihydrolipoyllysine + Thiamin diphosphate (R03270, EC 1.2.4.1). Catalysed by pyruvate dehydrogenase E1 component subunit alpha: pdhA.

Modules complete in this genome:
- Citrate cycle, first carbon oxidation, oxaloacetate => 2-oxoglutarate (M00010)
- Gluconeogenesis, oxaloacetate => fructose-6P (M00003)
